Organism: Equus caballus

Ligands in cell-cell communication lists:
- EFNA5: listed by ConnectomeDB2025; inferred from the human pair; PMID 16239146, 23108669

Receptor: ADAM10